A KEGG organism pathway
Organism: Candidatus Mycobacterium wuenschmannii (Prokaryotes > Bacteria > Actinomycetota > Mycobacterium)
Derived from the reference map by orthology, which does not show that the pathway is active here.

## Reaction sequence 1
1) Pimeloyl-[acyl-carrier protein] => 8-Amino-7-oxononanoate. Pimeloyl-[acyl-carrier protein] + L-Alanine <=> 8-Amino-7-oxononanoate + Acyl-carrier protein + CO2 (R10124, EC 2.3.1.47). Catalysed by 8-amino-7-oxononanoate synthase: PT015_04555, PT015_22735.
2) New starting compound: Pimeloyl-CoA => 8-Amino-7-oxononanoate. Pimeloyl-CoA + L-Alanine <=> 8-Amino-7-oxononanoate + CoA + CO2 (R03210, EC 2.3.1.47). Catalysed by 8-amino-7-oxononanoate synthase: PT015_04555, PT015_22735.
3) 8-Amino-7-oxononanoate => 7,8-Diaminononanoate. S-Adenosyl-L-methionine + 8-Amino-7-oxononanoate <=> S-Adenosyl-4-methylthio-2-oxobutanoate + 7,8-Diaminononanoate (R03231, EC 2.6.1.62). Catalysed by adenosylmethionine---8-amino-7-oxononanoate aminotransferase: PT015_04550.
4) 7,8-Diaminononanoate => Dethiobiotin. ATP + 7,8-Diaminononanoate + CO2 <=> ADP + Orthophosphate + Dethiobiotin (R03182, EC 6.3.3.3). Catalysed by dethiobiotin synthetase: bioD (PT015_04560).
5) Dethiobiotin => Biotin. Dethiobiotin + Sulfur donor + 2 S-Adenosyl-L-methionine + 2 e- + 2 H+ <=> Biotin + 2 L-Methionine + 2 5'-Deoxyadenosine (R01078, EC 2.8.1.6). Catalysed by biotin synthase: bioB (PT015_04605).

## Further reactions
  3-Ketoglutaryl-[acp] methyl ester => 3-Hydroxyglutaryl-[acp] methyl ester. 3-Ketoglutaryl-[acp] methyl ester + NADPH + H+ <=> 3-Hydroxyglutaryl-[acp] methyl ester + NADP+ (R10116, EC 1.1.1.100). Catalysed by 3-oxoacyl-[acyl-carrier protein] reductase: fabG (PT015_09480), PT015_09870, PT015_13255, PT015_14140, PT015_15505, PT015_19610, PT015_23095, PT015_00560, PT015_10065, PT015_15085, PT015_18580.
  3-Ketopimeloyl-[acp] methyl ester => 3-Hydroxypimeloyl-[acp] methyl ester. 3-Ketopimeloyl-[acp] methyl ester + NADPH + H+ <=> 3-Hydroxypimeloyl-[acp] methyl ester + NADP+ (R10120, EC 1.1.1.100). Catalysed by 3-oxoacyl-[acyl-carrier protein] reductase: fabG, PT015_09870, PT015_13255, PT015_14140, PT015_15505, PT015_19610, PT015_23095, PT015_00560, PT015_10065, PT015_15085, PT015_18580.
  8-Amino-7-(carboxyamino)nonanoate => Dethiobiotin. 8-Amino-7-(carboxyamino)nonanoate + ATP <=> Dethiobiotin + ADP + Orthophosphate (R12934, EC 6.3.3.3). Catalysed by dethiobiotin synthetase: bioD.
  Biotin => Biotinyl-5'-AMP. ATP + Biotin <=> Diphosphate + Biotinyl-5'-AMP (R01074, EC 6.3.4.15). Catalysed by BirA family transcriptional regulator, biotin operon repressor / biotin---[acetyl-CoA-carboxylase] ligase: PT015_23690.
  Biotinyl-5'-AMP => Holo-[carboxylase]. Biotinyl-5'-AMP + Apo-[carboxylase] <=> AMP + Holo-[carboxylase] (R05145, EC 6.3.4.15). Catalysed by BirA family transcriptional regulator, biotin operon repressor / biotin---[acetyl-CoA-carboxylase] ligase: PT015_23690.

Name of this pathway: Biotin metabolism - Candidatus Mycobacterium wuenschmannii
KEGG pathway mwu00780
Class: Metabolism > Metabolism of cofactors and vitamins

Biotin (vitamin H or vitamin B7) is the essential cofactor of biotin-dependent carboxylases, such as pyruvate carboxylase and acetyl-CoA carboxylase. Mammals cannot synthesize biotin, while in bacteria, fungi, and plants it is synthesized from pimelate thioester through different pathways. In E. coli and many organisms, pimelate thioester is derived from malonyl-ACP. The pathway starts with the methylation to malonyl-ACP methyl ester, followed by the fatty acid chain elongation cycle to form pimeloyl-ACP methyl ester, which is then demethylated to form pimeloyl-ACP. Pimeloyl-ACP is converted to biotin through the final four steps in the biotin bicyclic ring assembly, which are conserved among biotin-producing organisms. In B. subtilis, biotin is derived from pimeloyl-ACP formed by oxidative cleavage of long-chain acyl-ACPs. Some bacteria synthesize biotin from pimeloyl-CoA derived from pimelate. Biotin is covalently attached to biotin-dependent carboxylase by biotin protein ligase, also known as holocarboxylase synthase in mammals, to form an active holocarboxylase. After degradation of the biotinylated carboxylase into biocytin, it is further degraded by biotinidase to release free biotin, which is recycled in holocarboxylase synthesis. Biotin is catabolized by beta-oxidation of the valeric acid side chain or oxidation of sulfur in the heterocyclic ring.

## Modules complete in this genome
  Biotin biosynthesis, pimeloyl-ACP/CoA => biotin (M00123)
